A KEGG organism pathway
Organism: Paenibacillus stellifer (Prokaryotes > Bacteria > Bacilli > Paenibacillus)
Derived from the reference map by orthology, which does not show that the pathway is active here.
Only part of this genome's gene assignments is listed here.

Reactions:
* 1,2-Dichloroethane => 2-Chloroethanol. 1,2-Dichloroethane + H2O <=> 2-Chloroethanol + Hydrochloric acid (R05284, EC 3.8.1.5). Catalysed by haloalkane dehalogenase: PSTEL_02685.
* Chloroacetaldehyde => Chloroacetic acid. Chloroacetaldehyde + NAD+ + H2O <=> Chloroacetic acid + NADH + H+ (R05286, EC 1.2.1.3). Catalysed by aldehyde dehydrogenase (NAD+): PSTEL_05215.
* Chloroacetic acid => Glycolate. Chloroacetic acid + H2O <=> Glycolate + Hydrochloric acid (R05287, EC 3.8.1.2). Catalysed by 2-haloacid dehalogenase: PSTEL_05645.
* trans-1,3-Dichloropropene => trans-3-Chloro-2-propene-1-ol. trans-1,3-Dichloropropene + H2O <=> trans-3-Chloro-2-propene-1-ol + Hydrochloric acid (R05367, EC 3.8.1.5). Catalysed by haloalkane dehalogenase: PSTEL_02685.
* trans-3-Chloro-2-propene-1-ol => trans-3-Chloroallyl aldehyde. trans-3-Chloro-2-propene-1-ol + NAD+ <=> trans-3-Chloroallyl aldehyde + NADH + H+ (R05233, EC 1.1.1.1). Catalysed by S-(hydroxymethyl)glutathione dehydrogenase / alcohol dehydrogenase: PSTEL_02600; acetaldehyde dehydrogenase / alcohol dehydrogenase: PSTEL_18425.
* trans-3-Chloroallyl aldehyde => trans-3-Chloroacrylic acid. trans-3-Chloroallyl aldehyde + H2O <=> trans-3-Chloroacrylic acid + 2 H+ (R05237, EC 1.2.1.3). Catalysed by aldehyde dehydrogenase (NAD+): PSTEL_05215.
* cis-1,3-Dichloropropene => cis-3-Chloro-2-propene-1-ol. cis-1,3-Dichloropropene + H2O <=> cis-3-Chloro-2-propene-1-ol + Hydrochloric acid (R05368, EC 3.8.1.5). Catalysed by haloalkane dehalogenase: PSTEL_02685.
* cis-3-Chloro-2-propene-1-ol => cis-3-Chloroallyl aldehyde. cis-3-Chloro-2-propene-1-ol + NAD+ <=> cis-3-Chloroallyl aldehyde + NADH + H+ (R05234, EC 1.1.1.1). Catalysed by S-(hydroxymethyl)glutathione dehydrogenase / alcohol dehydrogenase: PSTEL_02600; acetaldehyde dehydrogenase / alcohol dehydrogenase: PSTEL_18425.
* cis-3-Chloroallyl aldehyde => cis-3-Chloroacrylic acid. cis-3-Chloroallyl aldehyde + H2O <=> cis-3-Chloroacrylic acid + 2 H+ (R05238, EC 1.2.1.3). Catalysed by aldehyde dehydrogenase (NAD+): PSTEL_05215.
* Acetylene => Ethylene. Acetylene + Reduced ferredoxin + 2 H+ + ATP + H2O <=> Ethylene + Oxidized ferredoxin + ADP + Orthophosphate (R05496, EC 1.18.6.1). Catalysed by nitrogenase delta subunit: PSTEL_11455; nitrogenase molybdenum-iron protein alpha chain: PSTEL_06660, PSTEL_07865, PSTEL_11450, PSTEL_15935, PSTEL_17080, PSTEL_20995; nitrogenase iron protein NifH: PSTEL_06670, nifH (PSTEL_11445), PSTEL_23435; nitrogenase molybdenum-iron protein beta chain: PSTEL_06655, PSTEL_07870, PSTEL_11460, PSTEL_15930, PSTEL_17085, PSTEL_20990.

Name of this pathway: Chloroalkane and chloroalkene degradation - Paenibacillus stellifer
KEGG pathway pste00625
Class: Metabolism > Xenobiotics biodegradation and metabolism
